RNA degradation - Streptomyces poriferorum
KEGG pathway spof03018
Organism: Streptomyces poriferorum (Prokaryotes > Bacteria > Actinomycetota > Streptomyces)
Projected from a reference pathway through KEGG orthologs, so not all of it need apply to this organism.
Class: Genetic Information Processing > Folding, sorting and degradation

Genes:
- P8A21_12575: Rne/Rng family ribonuclease [K08300; EC 3.1.26.12]
- eno (P8A21_15280): (GenBank) phosphopyruvate hydratase [K01689; EC 4.2.1.11]
- P8A21_29550: polyribonucleotide nucleotidyltransferase [K00962; EC 2.7.7.8]
- recQ (P8A21_23380): (GenBank) DNA helicase RecQ [K03654; EC 5.6.2.4]
- P8A21_29945: RecQ family ATP-dependent DNA helicase [K03654; EC 5.6.2.4]
- P8A21_39270: RecQ family ATP-dependent DNA helicase [K03654; EC 5.6.2.4]
- rho (P8A21_01450): (GenBank) transcription termination factor Rho [K03628]
- rho (P8A21_27415): (GenBank) transcription termination factor Rho [K03628]
- P8A21_29590: ribonuclease J [K12574; EC 3.1.-.-]
- dnaK (P8A21_18525): (GenBank) molecular chaperone DnaK [K04043]
- groL (P8A21_22010): (GenBank) chaperonin GroEL [K04077; EC 5.6.1.7]
- groL (P8A21_24330): (GenBank) chaperonin GroEL [K04077; EC 5.6.1.7]
- P8A21_21240: RNA degradosome polyphosphate kinase [K00937; EC 2.7.4.1]
- P8A21_19735: CCA tRNA nucleotidyltransferase [K00974; EC 2.7.7.72, 3.1.3.-, 3.1.4.-]
